Methionine and cysteine metabolism in Clostridium hylemonae DSM 15053
Subsystem of AGORA2 Clostridium hylemonae DSM 15053, a genome-scale metabolic model of Clostridium hylemonae DSM 15053, version 2.01. It holds 14 reactions and 18 genes.

- S-Adenosyl-L-homocysteine + H2O <=> Adenine + S-Ribosyl-L-homocysteine in the cytosol. S-adenosylhomocysteine nucleosidase reversible (EC 3.2.2.9), encoded by 553973.6.peg.1674.
- S-Ribosyl-L-homocysteine => 4,5-dihydroxy-2,3-pentanedione + L-homocysteine in the cytosol. S-ribosylhomocysteine cleavage enzyme (EC 4.4.1.21), encoded by 553973.6.peg.2579.
- O-Acetyl-L-homoserine + Reduced thioredoxin + thiosulfate(2-) <=> Acetate + H+ + L-homocysteine + Sulfite + Oxidized thioredoxin in the cytosol. O-Acetyl-L-homoserine acetate-lyase (EC 2.5.1.49), encoded by 553973.6.peg.143 or 553973.6.peg.2189.
- O-Acetyl-L-serine + Reduced thioredoxin + thiosulfate(2-) <=> Acetate + L-cysteine + H+ + Sulfite + Oxidized thioredoxin in the cytosol. cysteine synthase (Thiosulfate) (EC 2.5.1.47), encoded by 553973.6.peg.144 or 553973.6.peg.2895.
- L-Methionine Sulfoxide + Reduced thioredoxin <=> H2O + L-methionine + Oxidized thioredoxin in the cytosol. L-methionine-S-oxide reductase, reversible (EC 1.8.4.13, 1.8.4.14), encoded by 553973.6.peg.741.
- ATP + H2O + L-methionine => S-Adenosyl-L-methionine + phosphate + Diphosphate in the cytosol. Methionine Adenosyltransferase (EC 2.5.1.6), encoded by 553973.6.peg.1494.
- L-homocysteine + L-serine => L-cystathionine + H2O in the cytosol. Cystathionine Beta-Synthase (EC 4.2.1.22), encoded by 553973.6.144_5.peg or 553973.6.2895_5.peg.
- 5-Methyltetrahydrofolate + L-homocysteine => H+ + L-methionine + 5,6,7,8-Tetrahydrofolate in the cytosol. Methionine Synthase (EC 2.1.1.13), encoded by 553973.6.2296.peg.
- O-Acetyl-L-homoserine + Hydrogen sulfide => Acetate + H+ + L-homocysteine in the cytosol. O-acetylhomoserine (thiol)-lyase (EC 2.5.1.49), encoded by 553973.6.143.peg or 553973.6.2189.peg.
- L-homoserine + Succinyl-CoA => CoA + O-Succinyl-L-homoserine in the cytosol. homoserine O-succinyltransferase (EC 2.3.1.46), encoded by 553973.6.2634.peg.
- Hydrogen sulfide + O-Succinyl-L-homoserine => H+ + L-homocysteine + Succinate in the cytosol. O-succinylhomoserine lyase (H2S), irreversible (EC 4.2.99.9), encoded by 553973.6.peg.143 or 553973.6.peg.2189.
- Acetyl-CoA + L-serine => O-Acetyl-L-serine + CoA in the cytosol. Serine acetyltransferase (EC 2.3.1.30), encoded by 553973.6.2678_1.peg.
- O-Acetyl-L-serine + Hydrogen sulfide => Acetate + L-cysteine + H+ in the cytosol. cysteine synthase (EC 2.5.1.47), encoded by 553973.6.144_5.peg or 553973.6.2895_5.peg.
- L-serine => Ammonium + Pyruvate in the cytosol. L-Serine Ammonia-Lyase Ec:4.3.1.17, encoded by (553973.6.peg.1123 and 553973.6.peg.1124) or (553973.6.peg.1123 and 553973.6.peg.3591).

Genes: 553973.6.peg.1674, 553973.6.143.peg, 553973.6.2189.peg, 553973.6.peg.143, 553973.6.peg.2189, 553973.6.144_5.peg, 553973.6.2895_5.peg, 553973.6.peg.144, 553973.6.peg.2895, 553973.6.2634.peg, 553973.6.peg.1494, 553973.6.2296.peg, 553973.6.peg.741, 553973.6.peg.2579, 553973.6.2678_1.peg, 553973.6.peg.1123, 553973.6.peg.1124, 553973.6.peg.3591